Fatty acid biosynthesis in Mixta gaviniae

Class: Lipid metabolism. Proteins placed by automatic annotation (unreviewed entries).

Member: enoyl-[acyl-carrier-protein] reductase (NADH) (EC 1.3.1.9). Genes: C2E15_11115 (A0A1X1DSK5)
  a 2,3-saturated acyl-[ACP] + NAD(+) = a (2E)-enoyl-[ACP] + NADH + H(+) [RHEA:10240]
Member: beta-ketoacyl-[acyl-carrier-protein] synthase III (EC 2.3.1.180). Genes: fabH (C2E15_08305, A0A2L0IFC0)
  malonyl-[ACP] + acetyl-CoA + H(+) = 3-oxobutanoyl-[ACP] + CO2 + CoA [RHEA:12080]
Member: 3-hydroxyacyl-[acyl-carrier-protein] dehydratase (EC 4.2.1.59); trans-2-decenoyl-[acyl-carrier-protein] isomerase (EC 5.3.3.14). Genes: fabA (C2E15_07815, A0A2L0IEG3)
  a (3R)-hydroxyacyl-[ACP] = a (2E)-enoyl-[ACP] + H2O [RHEA:13097]
  (3R)-hydroxydecanoyl-[ACP] = (2E)-decenoyl-[ACP] + H2O [RHEA:41860]
  (2E)-decenoyl-[ACP] = (3Z)-decenoyl-[ACP] [RHEA:23568]
Member: 3-oxoacyl-[acyl-carrier-protein] reductase (EC 1.1.1.100). Genes: C2E15_08315 (A0A2L0IEW1)
  a (3R)-hydroxyacyl-[ACP] + NADP(+) = a 3-oxoacyl-[ACP] + NADPH + H(+) [RHEA:17397]
Member: beta-ketoacyl-[acyl-carrier-protein] synthase I (EC 2.3.1.41). Genes: C2E15_14680 (A0A1X1D847)
  a fatty acyl-[ACP] + malonyl-[ACP] + H(+) = a 3-oxoacyl-[ACP] + holo-[ACP] + CO2 [RHEA:22836]
  (3Z)-decenoyl-[ACP] + malonyl-[ACP] + H(+) = 3-oxo-(5Z)-dodecenoyl-[ACP] + holo-[ACP] + CO2 [RHEA:54940]
Member: beta-ketoacyl-[acyl-carrier-protein] synthase I (EC 2.3.1.41); beta-ketoacyl-[acyl-carrier-protein] synthase II (EC 2.3.1.179). Genes: C2E15_08325 (A0A1X1DUR8)
  a fatty acyl-[ACP] + malonyl-[ACP] + H(+) = a 3-oxoacyl-[ACP] + holo-[ACP] + CO2 [RHEA:22836]
  (9Z)-hexadecenoyl-[ACP] + malonyl-[ACP] + H(+) = 3-oxo-(11Z)-octadecenoyl-[ACP] + holo-[ACP] + CO2 [RHEA:55040]
Member: [acyl-carrier-protein] S-malonyltransferase (EC 2.3.1.39). Genes: fabD (C2E15_08310, A0A2L0IET9), mdcH (C2E15_17635, A0A2L0IJJ7)
  holo-[ACP] + malonyl-CoA = malonyl-[ACP] + CoA [RHEA:41792]
Other members. Genes: C2E15_02370 (A0A1X1DWG8), acpP (C2E15_08320, A0A2L0IES4)
